L-proline degradation into L-glutamate in Hydrocarboniphaga daqingensis

Class: Amino-acid degradation. Proteins placed by automatic annotation (unreviewed entries).

Sub-pathway: L-glutamate from L-proline
Step 2 of 2: L-glutamate gamma-semialdehyde dehydrogenase (EC 1.2.1.88); proline dehydrogenase (EC 1.5.5.2). Genes: SAMN04488068_0105 (A0A1M5JNZ5)
  L-glutamate 5-semialdehyde + NAD(+) + H2O = L-glutamate + NADH + 2 H(+) [RHEA:30235]
  L-proline + a quinone = (S)-1-pyrroline-5-carboxylate + a quinol + H(+) [RHEA:23784]
